# Biosynthesis of various antibiotics - Corynebacterium urogenitale
KEGG pathway cuo00998
Organism: Corynebacterium urogenitale (Prokaryotes > Bacteria > Actinomycetota > Corynebacterium)
Genes are placed on KEGG's reference pathway by orthology. The organism may not use every step.
Class: Metabolism > Biosynthesis of other secondary metabolites

Reactions:
- Anthraniloyl-CoA => 2-Methylquinolin-4-ol. Anthraniloyl-CoA + 2 Malonyl-CoA <=> 2-Methylquinolin-4-ol + 3 CO2 + 3 CoA (R12049, EC 2.3.1.-). Catalysed by acyl carrier protein: acpP (CUROG_03435).
- O-Phospho-L-serine => N-[(2S)-2-Amino-2-carboxyethyl]-L-glutamate. O-Phospho-L-serine + L-Glutamate <=> N-[(2S)-2-Amino-2-carboxyethyl]-L-glutamate + Orthophosphate (R11705, EC 2.5.1.140). Catalysed by N-(2-amino-2-carboxyethyl)-L-glutamate synthase: sbnA (CUROG_03580).
